Pathway: Arabinogalactan biosynthesis - Mycobacterium - Rhodococcus sacchari
KEGG pathway rsf00572
Organism: Rhodococcus sacchari (Prokaryotes > Bacteria > Actinomycetota > Rhodococcus)
Derived from the reference map by orthology, which does not show that the pathway is active here.
Only part of this genome's gene assignments is listed here.
Class: Metabolism > Glycan biosynthesis and metabolism

Just like lipoarabinomannan (map00571), arabinogalactan (AG) is a major heteropolysaccharide found on the mycobacterium cell wall. AG consists of a linear galactan chain of galactofuranosyl (Galf) residues covalently connected to peptidoglycan (PG), with branches of three similar arabinan chains comprising arabinofuranosyl (Araf) residues. The non-reducing ends of arabinans are often covalently attached to the long fatty acids of mycolic acids. Thus, the covalently linked network of PG and mycolylated AG, termed the mycolyl-arabinogalactan-peptidoglycan (mAGP) complex, forms an exceptionally robust cell wall and provides a permeability barrier to antibiotics.

Reactions
- Glycolipid 4 => Glycolipid 5. UDP-alpha-D-galactofuranose + Glycolipid 4 <=> UDP + Glycolipid 5 (R12080, EC 2.4.1.288). Catalysed by galactofuranosylgalactofuranosylrhamnosyl-N-acetylglucosaminyl-diphospho-decaprenol beta-1,5/1,6-galactofuranosyltransferase: OED52_01000.
